Organism: Neogobius melanostomus. Proteins placed by automatic annotation (unreviewed entries).

Sub-pathway: D-glucuronate from myo-inositol
Step 1 of 1: inositol oxygenase (EC 1.13.99.1). Genes: ENSNMLG00000006744.1 (A0A8C6SR82)
  myo-inositol + O2 = D-glucuronate + H2O + H(+) [RHEA:23696]

Pathway: myo-inositol degradation into D-glucuronate (polyol metabolism) in Neogobius melanostomus.
